# RNA degradation - Pangasianodon hypophthalmus (striped catfish)
KEGG pathway phyp03018
Organism: Pangasianodon hypophthalmus (striped catfish) (Eukaryotes > Animals > Fishes > Siluriformes)
Genes are placed on KEGG's reference pathway by orthology. The organism may not use every step.
Class: Genetic Information Processing > Folding, sorting and degradation

[Interactions and regulation (reference wiring, genes placed by orthology)]
* pan2 binds pan3.
* pabpc1l group (pabpc1l, pabpc4, pabpc1b, 113523671 [PABPC], 113542553 [PABPC], 113543356 [PABPC]) binds btg2 group (btg2, tob1b, tob1a, btg1, btg4, si:dkey-79d12.5, 113530834 [TOB], 113534507 [TOB], si:dkey-42i9.4).
* pabpc1l group activates pan3 by binding.
* pabpc1l group activates cnot7/cnot8.

[Genes]
* pfkla (113525929): ATP-dependent 6-phosphofructokinase, liver type-like [K00850; EC 2.7.1.11]
* pfkma (113530913): ATP-dependent 6-phosphofructokinase, muscle type [K00850; EC 2.7.1.11]
* pfklb (113536641): ATP-dependent 6-phosphofructokinase, liver type [K00850; EC 2.7.1.11]
* pfkpa (113545444): ATP-dependent 6-phosphofructokinase, platelet type isoform X1 [K00850; EC 2.7.1.11]
* pfkmb (113545834): ATP-dependent 6-phosphofructokinase, muscle type-like [K00850; EC 2.7.1.11]
* pnpt1 (113545742): polyribonucleotide nucleotidyltransferase 1, mitochondrial [K00962; EC 2.7.7.8]
* parn (113546251): poly(A)-specific ribonuclease PARN-like [K01148; EC 3.1.13.4]
* eno3 (113525451): beta-enolase-like [K01689; EC 4.2.1.11]
* eno1a (113530484): alpha-enolase isoform X1 [K01689; EC 4.2.1.11]
* 113531007: beta-enolase [K01689; EC 4.2.1.11]
* eno1b (113531047): enolase-like [K01689; EC 4.2.1.11]
* eno2 (113535216): gamma-enolase [K01689; EC 4.2.1.11]
* 113534099: non-canonical poly(A) RNA polymerase PAPD7-like [K03514; EC 2.7.7.19]
* tent4b (113540900): non-canonical poly(A) RNA polymerase PAPD5 [K03514; EC 2.7.7.19]
* tent4a (113543701): non-canonical poly(A) RNA polymerase PAPD7-like isoform X1 [K03514; EC 2.7.7.19]
* exosc9 (113544223): exosome complex component RRP45 [K03678]
* exosc2 (113531137): exosome complex component RRP4 [K03679]
* exosc3 (113530178): exosome complex component RRP40 [K03681]
* hspa9 (113528998): stress-70 protein, mitochondrial [K04043]
* hspd1 (113525853): 60 kDa heat shock protein, mitochondrial [K04077; EC 5.6.1.7]
* exosc1 (113537698): exosome complex component CSL4 [K07573]
* cnot4a (113529300): CCR4-NOT transcription complex subunit 4-like isoform X1 [K10643; EC 2.3.2.27]
* cnot4b (113531928): CCR4-NOT transcription complex subunit 4-like isoform X1 [K10643; EC 2.3.2.27]
* exosc4 (113526769): exosome complex component RRP41 [K11600]
* pan2 (113545616): PAN2-PAN3 deadenylation complex catalytic subunit PAN2 isoform X1 [K12571; EC 3.1.13.4]
* pan3 (113541148): PAN2-PAN3 deadenylation complex subunit PAN3 [K12572]
* cnot3a (113533895): CCR4-NOT transcription complex subunit 3 [K12580]
* cnot3b (113535037): CCR4-NOT transcription complex subunit 3-like isoform X1 [K12580]
* cnot7 (113529400): CCR4-NOT transcription complex subunit 7 [K12581]
* cnot8 (113541478): CCR4-NOT transcription complex subunit 8 [K12581]
* dcps (113544859): m7GpppX diphosphatase [K12584; EC 3.6.1.59]
* dis3 (113537492): exosome complex exonuclease RRP44 [K12585; EC 3.1.13.-]
* exosc8 (113543502): exosome complex component RRP43 [K12586]
* exosc6 (113536370): exosome complex component MTR3 [K12587]
* exosc7 (113535878): exosome complex component RRP42 [K12589]
* exosc5 (113526700): exosome complex component RRP46 isoform X1 [K12590]
* exosc10 (113533532): exosome component 10 [K12591; EC 3.1.13.-]
* c1d (113543447): nuclear nucleic acid-binding protein C1D [K12592]
* mphosph6 (113529969): M-phase phosphoprotein 6 [K12593]
* zcchc7 (113547355): zinc finger CCHC domain-containing protein 7 [K12597]
* mtrex (113543991): exosome RNA helicase MTR4 [K12598; EC 5.6.2.6]
* skic2 (113543794): helicase SKI2W [K12599; EC 5.6.2.6]
* skic3 (113537100): tetratricopeptide repeat protein 37 [K12600]
* skic8 (113529975): WD repeat-containing protein 61 [K12602]
* cnot6l (113537153): CCR4-NOT transcription complex subunit 6-like [K12603; EC 3.1.13.4]
* cnot6a (113541499): CCR4-NOT transcription complex subunit 6 isoform X1 [K12603; EC 3.1.13.4]
* cnot6b (113542767): CCR4-NOT transcription complex subunit 6-like [K12603; EC 3.1.13.4]
* cnot1 (113546601): CCR4-NOT transcription complex subunit 1 isoform X1 [K12604]
* cnot2 (113529447): CCR4-NOT transcription complex subunit 2 isoform X1 [K12605]
* cnot2 (113532064): CCR4-NOT transcription complex subunit 2 isoform X1 [K12605]
* cnot9 (113524262): CCR4-NOT transcription complex subunit 9 [K12606]
* cnot10 (113534191): CCR4-NOT transcription complex subunit 10 [K12607]
* dcp1a (113533269): mRNA-decapping enzyme 1A [K12610; EC 3.-.-.-]
* dcp2 (113543636): m7GpppN-mRNA hydrolase [K12613; EC 3.6.1.62]
* ddx6 (113526797): probable ATP-dependent RNA helicase DDX6 [K12614; EC 5.6.2.7]
* ddx61 (113534190): probable ATP-dependent RNA helicase DDX6 [K12614; EC 5.6.2.7]
* 113535038: probable ATP-dependent RNA helicase ddx6 [K12614; EC 5.6.2.7]
* edc3 (113529113): enhancer of mRNA-decapping protein 3 [K12615]
* edc4 (113534490): enhancer of mRNA-decapping protein 4 [K12616]
* patl1 (113524524): protein PAT1 homolog 1-like [K12617]
* xrn2 (113531933): LOW QUALITY PROTEIN: 5'-3' exoribonuclease 2 [K12619; EC 3.1.13.-]
* lsm1 (113546104): U6 snRNA-associated Sm-like protein LSm1 [K12620]
* lsm2 (113531446): U6 snRNA-associated Sm-like protein LSm2 [K12621]
* lsm3 (113537808): U6 snRNA-associated Sm-like protein LSm3 isoform X1 [K12622]
* lsm4 (113529843): U6 snRNA-associated Sm-like protein LSm4 [K12623]
* lsm5 (113547528): U6 snRNA-associated Sm-like protein LSm5 [K12624]
* lsm6 (113543776): U6 snRNA-associated Sm-like protein LSm6 [K12625]
* lsm7 (113536504): U6 snRNA-associated Sm-like protein LSm7 [K12626]
* lsm8 (113531795): LSM8 homolog, U6 small nuclear RNA associated [K12627]
* 113523671: polyadenylate-binding protein 1-like [K13126]
* pabpc1l (113533178): embryonic polyadenylate-binding protein B-like isoform X1 [K13126]
* 113542553: polyadenylate-binding protein 3-like [K13126]
* 113543356: polyadenylate-binding protein 1-like [K13126]
* pabpc4 (113545092): polyadenylate-binding protein 4-like isoform X1 [K13126]
* pabpc1b (113546261): polyadenylate-binding protein 1 [K13126]
* dhx36 (113534716): ATP-dependent DNA/RNA helicase DHX36 [K14442; EC 5.6.2.6]
* btg2 (113525504): protein BTG2-like [K14443]
* si:dkey-79d12.5 (113526356): protein BTG3-like [K14443]
* tob1b (113527486): protein Tob1-like [K14443]
* tob1a (113528371): protein Tob1-like [K14443]
* btg1 (113529613): protein BTG1 [K14443]
* 113530834: protein BTG1-like isoform X1 [K14443]
* btg4 (113531110): protein BTG4 [K14443]
* 113534507: protein Tob2-like [K14443]
* si:dkey-42i9.4 (113537984): protein BTG1-like [K14443]
* zgc:103759 (113530952): U8 snoRNA-decapping enzyme-like [K16855; EC 3.6.1.62, 3.6.1.64]
* dis3l (113540793): DIS3-like exonuclease 1 [K18681; EC 3.1.13.-]
